Organism: Zasmidium cellare ATCC 36951. Proteins placed by automatic annotation (unreviewed entries).

Other members. Genes: M409DRAFT_29768 (A0A6A6BYI7), M409DRAFT_68877 (A0A6A6C724), M409DRAFT_62998 (A0A6A6CYF1), M409DRAFT_35899 (A0A6A6CZ00), M409DRAFT_35362 (A0A6A6D3N7)

Pathway: xylan degradation (glycan degradation) in Zasmidium cellare ATCC 36951.
